Uros
Organism: Rattus norvegicus (translated from human by orthology)
Identifier: F7ET42

Regulation collected from pathway and interaction resources:
- Binding partners, no direction known: A6J690 [HPRD, SPIKE; PMID 16713569]; Uros [HINT, HPRD; PMID 11689424]